Organism: Brachypodium distachyon
Source: BrachyCyc Gramene table (computationally predicted pathway/genome database)
The source copy stores no step order; order and directions below are inferred from shared metabolites.

Reactions in order:
1. reaction without a stored equation (EC 3.6.3)
   enzyme: calcium-transporting ATPase activity, encoded by BRADI3G26890, BRADI1G14630, BRADI4G43300, BRADI5G20890, BRADI2G21180, BRADI2G37570, BRADI3G05697, BRADI4G15370, BRADI1G09810, BRADI4G03130, BRADI3G40640, BRADI2G60324, BRADI1G66150, BRADI1G70920
2. reaction without a stored equation (EC 3.6.3)
   enzyme: calcium-transporting ATPase activity, encoded by BRADI3G26890, BRADI1G14630, BRADI4G43300, BRADI5G20890, BRADI2G21180, BRADI2G37570, BRADI3G05697, BRADI4G15370, BRADI1G09810, BRADI4G03130, BRADI3G40640, BRADI2G60324, BRADI1G66150, BRADI1G70920

Genes (14): BRADI3G26890, BRADI1G14630, BRADI4G43300, BRADI5G20890, BRADI2G21180, BRADI2G37570, BRADI3G05697, BRADI4G15370, BRADI1G09810, BRADI4G03130, BRADI3G40640, BRADI2G60324, BRADI1G66150, BRADI1G70920

This is the pathway calcium transport I

Identifier: PWY-6166
